# RrC4874_p2 targets

Organism: Raphanus raphanistrum
Source: PlantRegMap
Method: promoter scan with the factor's binding motif, no further support

Genes with the motif in their promoter (1451):
RrC4109_p2, RrC5936_p1, RrC1326_p3, RrC11663_p1, RrC19800_p2, RrC35638_p1, RrC8494_p2, RrC368_p2, RrC3030_p1, RrC8231_p3, RrC29972_p1, RrC39065_p1, RrC7470_p1, RrC6188_p1, RrC19125_p1, RrC1064_p3, RrC1388_p1, RrC5935_p2, RrC2267_p1, RrC9711_p2, RrC28373_p1, RrC49101_p1, RrC31098_p1, RrC3616_p4, RrC12199_p2,
RrC292_p5, RrC4896_p1, RrC378_p8, RrC6106_p2, RrC852_p6, RrC724_p1, RrC8465_p3, RrC24798_p1, RrC3548_p1, RrC7462_p2, RrC973_p5, RrC586_p2, RrC15765_p2, RrC2666_p2, RrC11456_p1, RrC779_p1, RrC10185_p2, RrC35721_p1, RrC530_p5, RrC921_p4, RrC3752_p4, RrC9622_p2, RrC9588_p1, RrC8437_p1, RrC7031_p1,
RrC5063_p2, RrC484_p4, RrC9312_p1, RrC4945_p2, RrC12757_p3, RrC4505_p2, RrC1412_p3, RrC22846_p1, RrC493_p4, RrC517_p2, RrC4022_p1, RrC6051_p4, RrC16301_p1, RrC328_p1, RrC1267_p1, RrC12608_p1, RrC3093_p2, RrC7765_p2, RrC32_p5, RrC3219_p3, RrC41383_p1, RrC4332_p3, RrC617_p2, RrC1999_p2, RrC313_p12,
RrC929_p1, RrC4270_p6, RrC12217_p2, RrC2506_p1, RrC4195_p6, RrC143_p6, RrC13522_p1, RrC28815_p1, RrC2461_p4, RrC4573_p1, RrC4594_p1, RrC12540_p1, RrC158_p5, RrC2418_p3, RrC14191_p2, RrC4934_p1, RrC2206_p2, RrC1387_p4, RrC506_p7, RrC641_p2, RrC1729_p3, RrC3400_p1, RrC14786_p1, RrC3059_p2, RrC2661_p1,
RrC15095_p1, RrC21587_p1, RrC12036_p1, RrC5599_p1, RrC2121_p2, RrC7014_p1, RrC1018_p2, RrC586_p3, RrC602_p5, RrC257_p1, RrC797_p6, RrC5826_p3, RrC34307_p1, RrC15245_p2, RrC20531_p1, RrC2244_p2, RrC8983_p2, RrC1897_p5, RrC19434_p1, RrC33_p9, RrC21317_p1, RrC4022_p4, RrC10420_p1, RrC2975_p1, RrC6339_p1,
RrC2600_p6, RrC10408_p1, RrC1756_p2, RrC1666_p2, RrC1301_p4, RrC3435_p3, RrC13_p10, RrC576_p3, RrC111_p1, RrC6051_p3, RrC12216_p1, RrC2174_p2, RrC27695_p1, RrC1093_p3, RrC6244_p1, RrC3826_p3, RrC14542_p1, RrC19508_p1, RrC735_p7, RrC48_p17, RrC4818_p1, RrC5315_p4, RrC18152_p1, RrC8397_p2, RrC4213_p2,
RrC283_p8, RrC685_p6, RrC8224_p1, RrC4408_p2, RrC5941_p3, RrC10316_p1, RrC5725_p1, RrC15895_p2, RrC6947_p3, RrC16566_p1, RrC6232_p1, RrC1020_p4, RrC45076_p1, RrC2068_p3, RrC2260_p4, RrC10090_p1, RrC288_p9, RrC8805_p2, RrC829_p1, RrC14269_p1, RrC24234_p1, RrC2592_p1, RrC3723_p2, RrC13149_p2, RrC4658_p1,
RrC1555_p4, RrC21817_p1, RrC1522_p1, RrC1186_p2, RrC1383_p5, RrC4760_p3, RrC196_p8, RrC4981_p4, RrC4842_p2, RrC1990_p1, RrC1137_p2, RrC12189_p1, RrC24928_p1, RrC585_p4, RrC22732_p1, RrC4987_p1, RrC173_p12, RrC52_p10, RrC2524_p1, RrC19761_p2, RrC498_p3, RrC2181_p6, RrC947_p4, RrC4157_p2, RrC784_p1,
RrC98_p8, RrC24569_p1, RrC565_p6, RrC2438_p2, RrC7102_p1, RrC3094_p2, RrC2430_p2, RrC7986_p1, RrC9317_p1, RrC3096_p1, RrC1156_p6, RrC1336_p2, RrC796_p4, RrC2358_p3, RrC13529_p1, RrC17816_p2, RrC2763_p4, RrC14713_p1, RrC6110_p1, RrC26860_p1, RrC6187_p1, RrC2773_p3, RrC86_p8, RrC9568_p1, RrC429_p1,
RrC3314_p1, RrC4541_p4, RrC1029_p2, RrC11947_p2, RrC460_p4, RrC12415_p1, RrC2306_p1, RrC23189_p1, RrC3735_p7, RrC3507_p4, RrC1284_p7, RrC9857_p1, RrC1749_p2, RrC1013_p6, RrC2067_p2, RrC5504_p2, RrC2075_p5, RrC25511_p2, RrC999_p2, RrC648_p8, RrC5839_p4, RrC17246_p1, RrC7542_p1, RrC22350_p1, RrC3430_p4,
RrC5275_p2, RrC2615_p3, RrC1017_p4, RrC2950_p4, RrC22_p12, RrC10550_p1, RrC10450_p1, RrC19320_p1, RrC2458_p6, RrC10528_p1, RrC353_p10, RrC10803_p1, RrC687_p4, RrC647_p2, RrC1835_p1, RrC7580_p2, RrC17964_p1, RrC34301_p1, RrC25550_p1, RrC11598_p1, RrC145_p1, RrC117_p1, RrC881_p3, RrC14779_p2, RrC1894_p1,
RrC425_p10, RrC1049_p1, RrC1886_p6, RrC4072_p2, RrC9573_p1, RrC258_p3, RrC8231_p1, RrC12439_p1, RrC29517_p1, RrC9365_p2, RrC1662_p1, RrC15601_p1, RrC8132_p1, RrC4236_p4, RrC1721_p6, RrC1805_p4, RrC5161_p2, RrC763_p2, RrC33177_p1, RrC17860_p1, RrC25570_p1, RrC3861_p2, RrC6376_p1, RrC249_p2, RrC27577_p1,
RrC4122_p3, RrC2972_p5, RrC694_p2, RrC901_p1, RrC11909_p2, RrC1145_p8, RrC919_p1, RrC7781_p3, RrC8057_p2, RrC3945_p3, RrC7503_p1, RrC7582_p1, RrC2561_p1, RrC63970_p1, RrC2467_p2, RrC1250_p1, RrC20098_p1, RrC7765_p3, RrC3277_p4, RrC461_p1, RrC14880_p1, RrC364_p3, RrC31026_p1, RrC1234_p1, RrC3180_p3,
RrC5710_p1, RrC283_p7, RrC6357_p3, RrC1088_p5, RrC892_p1, RrC300_p7, RrC15658_p1, RrC2283_p3, RrC13067_p1, RrC4565_p5, RrC21220_p1, RrC2024_p1, RrC7671_p1, RrC41836_p1, RrC6798_p4, RrC8129_p2, RrC11541_p2, RrC164_p6, RrC20059_p1, RrC6518_p1, RrC62_p6, RrC2107_p9, RrC1149_p2, RrC888_p2, RrC36735_p1,
RrC1105_p2, RrC3672_p4, RrC1407_p4, RrC7884_p1, RrC4097_p1, RrC660_p4, RrC2909_p1, RrC10882_p1, RrC7169_p1, RrC3956_p3, RrC4758_p2, RrC4306_p1, RrC1389_p3, RrC17138_p2, RrC6076_p2, RrC1145_p2, RrC573_p4, RrC7541_p2, RrC22913_p1, RrC1580_p4, RrC1993_p3, RrC11491_p1, RrC7783_p2, RrC2629_p2, RrC2190_p4,
RrC331_p5, RrC313_p11, RrC1344_p4, RrC2776_p1, RrC499_p4, RrC16243_p1, RrC7472_p2, RrC6071_p2, RrC4995_p1, RrC1171_p1, RrC5130_p1, RrC4039_p3, RrC1_p16, RrC7337_p1, RrC315_p8, RrC230_p7, RrC286_p8, RrC5839_p1, RrC1117_p4, RrC16966_p1, RrC11096_p1, RrC7516_p1, RrC653_p4, RrC2713_p5, RrC55_p3,
RrC11222_p2, RrC28_p12, RrC2172_p3, RrC12512_p1, RrC1412_p2, RrC5788_p3, RrC5160_p2, RrC33619_p1, RrC11388_p1, RrC19435_p2, RrC774_p4, RrC8729_p1, RrC919_p3, RrC1063_p1, RrC11084_p2, RrC738_p6, RrC5021_p1, RrC705_p2, RrC2715_p1, RrC581_p3, RrC34315_p1, RrC11971_p1, RrC32744_p1, RrC10678_p1, RrC73_p7,
RrC8230_p1, RrC4096_p3, RrC4270_p5, RrC2292_p5, RrC233_p4, RrC299_p9, RrC14505_p1, RrC663_p3, RrC24145_p1, RrC1501_p4, RrC1228_p2, RrC622_p2, RrC5988_p3, RrC7798_p1, RrC3015_p3, RrC1_p21, RrC2484_p1, RrC41194_p1, RrC17697_p2, RrC32129_p1, RrC10019_p1, RrC6947_p1, RrC17157_p1, RrC8294_p1, RrC183_p6,
RrC4309_p1, RrC299_p4, RrC18922_p1, RrC358_p5, RrC4193_p1, RrC28178_p1, RrC102_p12, RrC4356_p1, RrC7781_p1, RrC7114_p2, RrC294_p1, RrC135_p5, RrC13100_p1, RrC2266_p2, RrC3933_p2, RrC419_p4, RrC5837_p3, RrC2546_p4, RrC19853_p1, RrC9719_p1, RrC908_p7, RrC3693_p3, RrC4753_p2, RrC6453_p2, RrC1038_p5,
RrC32694_p1, RrC25694_p1, RrC9_p7, RrC565_p7, RrC8909_p1, RrC3984_p2, RrC17712_p1, RrC6448_p1, RrC11385_p2, RrC12231_p4, RrC7981_p1, RrC1019_p3, RrC14127_p2, RrC3388_p1, RrC3799_p2, RrC296_p2, RrC18282_p1, RrC5885_p1, RrC24288_p1, RrC6639_p1, RrC8634_p1, RrC12312_p1, RrC20104_p1, RrC14458_p1, RrC6334_p4,
RrC15551_p1, RrC1663_p2, RrC298_p2, RrC17941_p1, RrC4275_p1, RrC310_p2, RrC2600_p2, RrC2218_p3, RrC2609_p2, RrC15209_p1, RrC29005_p1, RrC4764_p2, RrC11530_p1, RrC8000_p1, RrC80_p14, RrC6257_p3, RrC17518_p2, RrC6242_p2, RrC1837_p2, RrC7913_p1, RrC188_p7, RrC1905_p2, RrC1351_p6, RrC34824_p1, RrC5135_p2,
RrC18862_p1, RrC451_p4, RrC376_p4, RrC24034_p1, RrC3894_p2, RrC22500_p1, RrC2059_p5, RrC4665_p2, RrC1653_p3, RrC9598_p1, RrC5582_p1, RrC2548_p2, RrC1326_p2, RrC225_p4, RrC4712_p1, RrC1981_p5, RrC823_p5, RrC66_p5, RrC2589_p4, RrC5540_p4, RrC2213_p2, RrC5823_p1, RrC1538_p5, RrC21319_p1, RrC2818_p2,
RrC779_p4, RrC413_p7, RrC6457_p1, RrC1479_p1, RrC3707_p2, RrC10390_p1, RrC567_p4, RrC6361_p3, RrC6463_p2, RrC7736_p1, RrC10173_p1, RrC1406_p5, RrC4526_p3, RrC4178_p2, RrC5349_p1, RrC2944_p2, RrC1439_p1, RrC9054_p1, RrC2003_p3, RrC3946_p2, RrC17675_p1, RrC27014_p1, RrC37384_p1, RrC4824_p1, RrC17951_p2,
RrC4195_p5, RrC3906_p3, RrC19386_p1, RrC1886_p1, RrC6909_p1, RrC6001_p1, RrC3088_p2, RrC4692_p1, RrC1836_p6, RrC1153_p6, RrC8323_p2, RrC430_p4, RrC130_p4, RrC18_p2, RrC1348_p1, RrC142_p8, RrC121_p4, RrC13606_p1, RrC10253_p2, RrC2030_p6, RrC8427_p2, RrC1403_p3, RrC9903_p2, RrC9558_p1, RrC7698_p1,
RrC22240_p1, RrC547_p3, RrC1686_p3, RrC7880_p1, RrC5132_p1, RrC8522_p2, RrC4000_p1, RrC13466_p3, RrC724_p7, RrC2137_p4, RrC74_p4, RrC4252_p2, RrC10125_p1, RrC1440_p1, RrC244_p4, RrC1756_p1, RrC4074_p1, RrC533_p3, RrC2713_p1, RrC46022_p1, RrC9201_p2, RrC1956_p6, RrC2900_p2, RrC10253_p1, RrC5060_p3,
RrC2909_p5, RrC2102_p4, RrC16999_p1, RrC4968_p2, RrC4488_p2, RrC665_p1, RrC29_p12, RrC12661_p1, RrC329_p2, RrC1_p8, RrC482_p4, RrC9908_p2, RrC13928_p1, RrC5148_p2, RrC3984_p1, RrC24_p4, RrC2114_p2, RrC3428_p3, RrC1352_p2, RrC9048_p1, RrC4395_p5, RrC660_p1, RrC7852_p4, RrC1657_p3, RrC123_p9,
RrC14656_p2, RrC5859_p2, RrC6542_p3, RrC3201_p1, RrC7921_p1, RrC657_p2, RrC5009_p3, RrC1782_p1, RrC8905_p3, RrC6259_p2, RrC25730_p1, RrC21389_p1, RrC7941_p3, RrC10347_p1, RrC324_p1, RrC1071_p2, RrC213_p3, RrC12480_p1, RrC629_p9, RrC12540_p2, RrC28999_p1, RrC2287_p1, RrC6065_p2, RrC9880_p1, RrC645_p1,
RrC862_p5, RrC13904_p1, RrC971_p2, RrC16188_p2, RrC9234_p1, RrC2270_p2, RrC2373_p2, RrC946_p1, RrC1654_p3, RrC421_p9, RrC10116_p1, RrC9688_p1, RrC4651_p1, RrC5927_p3, RrC14358_p1, RrC909_p1, RrC7631_p2, RrC7589_p2, RrC321_p4, RrC11431_p1, RrC5567_p2, RrC797_p4, RrC3058_p1, RrC1431_p3, RrC12181_p1,
RrC1030_p1, RrC6670_p1, RrC7555_p1, RrC2903_p1, RrC57167_p1, RrC7899_p1, RrC34245_p1, RrC3945_p4, RrC19304_p1, RrC23904_p1, RrC16475_p2, RrC1535_p2, RrC17821_p2, RrC20018_p1, RrC18221_p1, RrC1791_p2, RrC228_p9, RrC299_p3, RrC9847_p1, RrC2249_p3, RrC439_p5, RrC4300_p2, RrC4022_p2, RrC39_p11, RrC5317_p1,
RrC628_p6, RrC5585_p3, RrC2090_p5, RrC630_p7, RrC4063_p2, RrC54_p8, RrC5213_p1, RrC1379_p2, RrC5523_p1, RrC914_p3, RrC2877_p1, RrC7228_p2, RrC27131_p1, RrC4292_p2, RrC14626_p1, RrC5975_p2, RrC17717_p1, RrC9368_p2, RrC55_p4, RrC11449_p2, RrC9906_p2, RrC19013_p1, RrC3668_p2, RrC1333_p5, RrC10630_p1,
RrC3962_p2, RrC6634_p1, RrC859_p5, RrC4719_p1, RrC34_p13, RrC5830_p2, RrC3704_p3, RrC114_p3, RrC3333_p3, RrC4840_p2, RrC12838_p1, RrC1561_p3, RrC1984_p3, RrC9176_p1, RrC12641_p1, RrC1200_p5, RrC1115_p4, RrC3939_p1, RrC16491_p1, RrC4549_p2, RrC5744_p1, RrC538_p7, RrC7654_p1, RrC8905_p2, RrC14327_p2,
RrC6461_p3, RrC2146_p1, RrC2779_p2, RrC6508_p4, RrC380_p9, RrC1152_p5, RrC4379_p3, RrC3540_p3, RrC304_p3, RrC21253_p1, RrC1244_p3, RrC5128_p2, RrC110_p4, RrC3183_p1, RrC2241_p4, RrC953_p3, RrC5944_p1, RrC8258_p1, RrC25463_p1, RrC3695_p1, RrC9883_p1, RrC6468_p1, RrC5756_p4, RrC538_p4, RrC1357_p2,
RrC3153_p6, RrC303_p5, RrC4189_p1, RrC880_p2, RrC38572_p1, RrC1635_p7, RrC7962_p1, RrC15661_p1, RrC7516_p2, RrC1668_p7, RrC1020_p2, RrC174_p4, RrC9552_p1, RrC11_p12, RrC5147_p2, RrC214_p5, RrC3353_p2, RrC4526_p2, RrC1787_p5, RrC5511_p2, RrC9_p12, RrC8908_p1, RrC4069_p2, RrC4604_p2, RrC8776_p1,
RrC14686_p1, RrC2024_p3, RrC21582_p1, RrC146_p10, RrC8823_p2, RrC5804_p3, RrC16312_p1, RrC3346_p3, RrC523_p5, RrC18423_p1, RrC2287_p4, RrC614_p9, RrC2001_p5, RrC1865_p1, RrC14897_p2, RrC4741_p3, RrC1150_p3, RrC8406_p2, RrC2137_p3, RrC3270_p2, RrC4584_p4, RrC547_p1, RrC283_p9, RrC11148_p3, RrC4949_p3,
RrC3135_p3, RrC296_p4, RrC2671_p3, RrC16452_p1, RrC320_p4, RrC5374_p1, RrC3388_p2, RrC7019_p1, RrC125_p4, RrC291_p4, RrC5510_p2, RrC13671_p1, RrC1526_p3, RrC36386_p1, RrC15458_p1, RrC23916_p1, RrC4527_p2, RrC2446_p2, RrC17419_p1, RrC2126_p3, RrC44_p3, RrC342_p6, RrC7482_p1, RrC1980_p7, RrC4755_p1,
RrC17150_p1, RrC18998_p1, RrC1472_p1, RrC3859_p1, RrC1016_p4, RrC4229_p3, RrC6480_p3, RrC8259_p1, RrC49599_p1, RrC4416_p4, RrC2481_p3, RrC2736_p2, RrC1086_p2, RrC3770_p1, RrC798_p6, RrC10101_p1, RrC136_p9, RrC314_p10, RrC8150_p2, RrC1497_p1, RrC19304_p2, RrC13239_p1, RrC3059_p1, RrC14519_p1, RrC1520_p1,
RrC272_p2, RrC14426_p1, RrC2644_p2, RrC2632_p3, RrC27608_p1, RrC1475_p3, RrC22442_p1, RrC19651_p1, RrC5642_p3, RrC3341_p4, RrC783_p2, RrC20897_p1, RrC2269_p2, RrC27260_p1, RrC21561_p2, RrC17083_p1, RrC2894_p4, RrC21561_p1, RrC31936_p1, RrC1206_p4, RrC6855_p3, RrC8807_p1, RrC518_p3, RrC1100_p3, RrC7030_p1,
RrC689_p6, RrC6664_p3, RrC5365_p4, RrC4226_p2, RrC4939_p3, RrC2461_p1, RrC3914_p1, RrC472_p6, RrC18811_p1, RrC918_p4, RrC3872_p1, RrC468_p2, RrC3935_p2, RrC5350_p2, RrC11741_p2, RrC3902_p3, RrC14656_p1, RrC2030_p5, RrC70_p4, RrC636_p4, RrC2688_p1, RrC6979_p1, RrC26613_p1, RrC17849_p2, RrC3253_p4,
RrC2058_p3, RrC14652_p1, RrC17019_p1, RrC7779_p2, RrC32558_p1, RrC546_p1, RrC4082_p3, RrC1200_p7, RrC6265_p1, RrC14034_p1, RrC12488_p1, RrC38182_p1, RrC13_p11, RrC16992_p1, RrC3743_p1, RrC11624_p1, RrC7463_p1, RrC8307_p1, RrC5578_p2, RrC214_p6, RrC2047_p5, RrC2053_p3, RrC4372_p2, RrC243_p1, RrC92_p4,
RrC12510_p3, RrC6092_p1, RrC14827_p2, RrC6098_p2, RrC4936_p1, RrC1758_p8, RrC1064_p4, RrC9205_p3, RrC3065_p2, RrC15910_p1, RrC912_p4, RrC4840_p1, RrC3720_p2, RrC1128_p6, RrC15031_p2, RrC38660_p1, RrC9362_p1, RrC1503_p5, RrC11415_p2, RrC1609_p3, RrC13761_p1, RrC5561_p1, RrC8191_p2, RrC31751_p1, RrC3847_p4,
RrC7274_p1, RrC2871_p1, RrC3973_p1, RrC2118_p3, RrC12029_p1, RrC8824_p2, RrC15351_p1, RrC4151_p4, RrC2972_p4, RrC4292_p1, RrC2490_p1, RrC2090_p4, RrC6409_p3, RrC928_p3, RrC962_p5, RrC2869_p1, RrC191_p3, RrC1475_p4, RrC3197_p1, RrC397_p4, RrC4318_p2, RrC2544_p1, RrC12658_p1, RrC29151_p1, RrC5283_p1,
RrC12665_p1, RrC10305_p1, RrC286_p9, RrC14741_p2, RrC17086_p1, RrC3789_p1, RrC2196_p2, RrC12231_p5, RrC796_p5, RrC33142_p1, RrC48_p3, RrC444_p1, RrC32940_p1, RrC5504_p1, RrC6110_p2, RrC6759_p3, RrC8434_p2, RrC14_p15, RrC5747_p2, RrC139_p4, RrC581_p2, RrC4697_p2, RrC86_p15, RrC3611_p2, RrC3264_p1,
RrC3153_p3, RrC6691_p2, RrC1531_p6, RrC13035_p1, RrC421_p8, RrC13242_p1, RrC16779_p2, RrC4153_p2, RrC8723_p2, RrC20059_p2, RrC5429_p2, RrC15776_p1, RrC426_p8, RrC780_p3, RrC32308_p1, RrC2395_p4, RrC1092_p3, RrC8707_p2, RrC13155_p1, RrC2108_p2, RrC12106_p2, RrC14285_p1, RrC8503_p1, RrC3601_p1, RrC2155_p1,
RrC9429_p2, RrC1328_p6, RrC418_p1, RrC11700_p2, RrC10654_p1, RrC15422_p1, RrC6478_p2, RrC4249_p1, RrC16490_p1, RrC4782_p3, RrC202_p1, RrC7288_p2, RrC1044_p2, RrC1033_p1, RrC28733_p1, RrC4193_p3, RrC8311_p1, RrC1281_p2, RrC29242_p1, RrC1168_p1, RrC291_p3, RrC12384_p2, RrC2097_p2, RrC17935_p1, RrC6610_p1,
RrC1135_p1, RrC1707_p2, RrC1504_p5, RrC3953_p3, RrC292_p11, RrC2707_p1, RrC3676_p2, RrC8443_p1, RrC637_p4, RrC172_p7, RrC12690_p2, RrC5400_p3, RrC28424_p1, RrC19395_p2, RrC380_p13, RrC1829_p3, RrC14207_p1, RrC223_p1, RrC2655_p2, RrC1883_p2, RrC21502_p1, RrC9701_p1, RrC11937_p2, RrC10583_p1, RrC6849_p2,
RrC5508_p1, RrC7552_p1, RrC31307_p1, RrC6814_p1, RrC781_p2, RrC1837_p1, RrC4391_p1, RrC11028_p1, RrC12092_p1, RrC2041_p3, RrC17436_p1, RrC4090_p3, RrC2788_p2, RrC7770_p2, RrC370_p2, RrC777_p4, RrC356_p4, RrC6626_p1, RrC209_p4, RrC3154_p2, RrC16576_p1, RrC123_p1, RrC37525_p1, RrC364_p4, RrC43_p15,
RrC2786_p3, RrC16_p13, RrC9682_p2, RrC15448_p1, RrC20791_p1, RrC29074_p1, RrC9389_p1, RrC23803_p1, RrC1476_p5, RrC1931_p1, RrC270_p3, RrC58399_p1, RrC1427_p3, RrC18310_p1, RrC13127_p1, RrC8619_p3, RrC2001_p2, RrC5892_p3, RrC13229_p1, RrC4763_p1, RrC11708_p2, RrC5306_p2, RrC1418_p4, RrC1659_p4, RrC2899_p4,
RrC8355_p1, RrC1113_p4, RrC27714_p1, RrC51619_p1, RrC6480_p2, RrC2146_p5, RrC1953_p4, RrC7008_p1, RrC4501_p1, RrC3796_p3, RrC7770_p3, RrC25258_p1, RrC1196_p4, RrC28291_p1, RrC29168_p1, RrC802_p2, RrC13547_p1, RrC522_p2, RrC11510_p1, RrC13118_p1, RrC1214_p2, RrC38_p6, RrC380_p10, RrC7100_p2, RrC7837_p2,
RrC100_p7, RrC4853_p1, RrC1583_p3, RrC54374_p1, RrC2298_p2, RrC1283_p5, RrC365_p7, RrC11885_p2, RrC230_p1, RrC250_p6, RrC354_p8, RrC7357_p1, RrC83_p11, RrC1605_p2, RrC4660_p2, RrC24751_p1, RrC6856_p1, RrC793_p2, RrC5475_p2, RrC1390_p3, RrC6928_p2, RrC22894_p1, RrC2193_p2, RrC1180_p5, RrC731_p4,
RrC8581_p2, RrC437_p1, RrC3505_p3, RrC15_p15, RrC12333_p2, RrC683_p1, RrC30783_p1, RrC733_p5, RrC12376_p1, RrC9_p14, RrC1148_p4, RrC3086_p2, RrC595_p6, RrC7181_p1, RrC251_p2, RrC19662_p1, RrC1087_p3, RrC22251_p1, RrC30486_p1, RrC27801_p1, RrC13378_p1, RrC1369_p2, RrC26516_p1, RrC9242_p1, RrC211_p6,
RrC54_p5, RrC35538_p1, RrC4885_p3, RrC663_p2, RrC1181_p4, RrC1998_p1, RrC909_p2, RrC16130_p1, RrC13554_p2, RrC2944_p3, RrC8378_p3, RrC1537_p1, RrC12857_p1, RrC13873_p1, RrC18362_p1, RrC20870_p1, RrC17_p3, RrC3540_p2, RrC4958_p5, RrC19442_p1, RrC4210_p1, RrC5781_p1, RrC14432_p2, RrC18868_p1, RrC4346_p3,
RrC3_p2, RrC362_p5, RrC3809_p4, RrC2908_p3, RrC4780_p1, RrC1025_p4, RrC29708_p1, RrC1390_p2, RrC5545_p2, RrC4199_p3, RrC1534_p4, RrC13103_p2, RrC2666_p1, RrC21645_p1, RrC1371_p3, RrC16114_p1, RrC1937_p3, RrC1539_p4, RrC2823_p4, RrC17714_p2, RrC5451_p2, RrC16193_p2, RrC2095_p5, RrC9653_p1, RrC1733_p3,
RrC1819_p1, RrC5424_p1, RrC21035_p1, RrC7248_p2, RrC8466_p2, RrC902_p2, RrC1574_p3, RrC969_p9, RrC187_p6, RrC1750_p1, RrC7996_p1, RrC488_p3, RrC2649_p1, RrC46_p3, RrC16578_p1, RrC7351_p1, RrC5342_p1, RrC2068_p4, RrC792_p8, RrC506_p5, RrC2294_p3, RrC8780_p1, RrC765_p1, RrC29948_p1, RrC13634_p1,
RrC7317_p2, RrC20639_p1, RrC1251_p2, RrC16487_p2, RrC16479_p2, RrC1635_p2, RrC481_p7, RrC4760_p1, RrC9818_p1, RrC5000_p2, RrC836_p7, RrC1108_p2, RrC195_p1, RrC246_p4, RrC25266_p1, RrC5135_p3, RrC2149_p1, RrC774_p3, RrC295_p5, RrC62919_p1, RrC2500_p1, RrC2098_p3, RrC15452_p2, RrC4793_p2, RrC234_p6,
RrC1584_p3, RrC5485_p1, RrC2726_p3, RrC854_p4, RrC5230_p1, RrC2445_p5, RrC3852_p2, RrC1019_p2, RrC1930_p2, RrC5199_p2, RrC397_p5, RrC411_p2, RrC535_p5, RrC768_p3, RrC538_p6, RrC2032_p1, RrC435_p5, RrC7918_p1, RrC7750_p2, RrC2746_p2, RrC1030_p2, RrC2245_p1, RrC178_p9, RrC3287_p3, RrC18255_p2,
RrC56176_p1, RrC1124_p5, RrC2373_p3, RrC4086_p1, RrC3674_p3, RrC1159_p3, RrC22858_p1, RrC28672_p1, RrC12884_p1, RrC1078_p2, RrC487_p4, RrC6975_p1, RrC17214_p1, RrC6010_p2, RrC3808_p1, RrC51_p1, RrC14140_p1, RrC2009_p3, RrC7611_p1, RrC70_p12, RrC4812_p3, RrC6712_p2, RrC28388_p1, RrC1150_p2, RrC16076_p1,
RrC2483_p3, RrC2521_p2, RrC2560_p1, RrC19606_p1, RrC6325_p3, RrC580_p2, RrC11700_p1, RrC12255_p1, RrC908_p6, RrC12396_p2, RrC8690_p1, RrC3908_p6, RrC2589_p2, RrC5551_p1, RrC721_p3, RrC5303_p2, RrC28848_p1, RrC4483_p4, RrC30333_p1, RrC2903_p2, RrC6184_p3, RrC22003_p1, RrC5028_p1, RrC1962_p1, RrC23476_p1,
RrC2931_p2, RrC1370_p3, RrC3309_p2, RrC3690_p2, RrC1311_p3, RrC1543_p1, RrC158_p6, RrC736_p1, RrC533_p5, RrC3646_p2, RrC1007_p4, RrC21973_p1, RrC14530_p1, RrC138_p2, RrC2183_p1, RrC11100_p1, RrC1544_p5, RrC8748_p1, RrC11712_p1, RrC303_p6, RrC21327_p1, RrC1579_p2, RrC7304_p2, RrC1195_p1, RrC6872_p2,
RrC18878_p1
